Organism: Desulfitobacterium chlororespirans DSM 11544. Proteins placed by automatic annotation (unreviewed entries).

Sub-pathway: (S)-tetrahydrodipicolinate from L-aspartate
Step 1 of 4: aspartate kinase (EC 2.7.2.4). Genes: SAMN02745215_02167 (A0A1M7TLP1)
  L-aspartate + ATP = 4-phospho-L-aspartate + ADP [RHEA:23776]
Step 2 of 4: aspartate-semialdehyde dehydrogenase (EC 1.2.1.11). Genes: asd (SAMN02745215_02168, A0A1M7TLZ2)
  L-aspartate 4-semialdehyde + phosphate + NADP(+) = 4-phospho-L-aspartate + NADPH + H(+) [RHEA:24284]
Step 3 of 4: 4-hydroxy-tetrahydrodipicolinate synthase (EC 4.3.3.7). Genes: dapA (SAMN02745215_02166, A0A1M7TLT3), dapA (SAMN02745215_04745, A0A1M7UVC3)
  L-aspartate 4-semialdehyde + pyruvate = (2S,4S)-4-hydroxy-2,3,4,5-tetrahydrodipicolinate + H2O + H(+) [RHEA:34171]
Step 4 of 4: 4-hydroxy-tetrahydrodipicolinate reductase (EC 1.17.1.8). Genes: dapB (SAMN02745215_02171, A0A1M7TLT5)
  (S)-2,3,4,5-tetrahydrodipicolinate + NAD(+) + H2O = (2S,4S)-4-hydroxy-2,3,4,5-tetrahydrodipicolinate + NADH + H(+) [RHEA:35323]
  (S)-2,3,4,5-tetrahydrodipicolinate + NADP(+) + H2O = (2S,4S)-4-hydroxy-2,3,4,5-tetrahydrodipicolinate + NADPH + H(+) [RHEA:35331]

Sub-pathway: DL-2,6-diaminopimelate from (S)-tetrahydrodipicolinate
Step 1 of 1: diaminopimelate dehydrogenase (EC 1.4.1.16). Genes: SAMN02745215_04928 (A0A1M7UXC2)
  meso-2,6-diaminopimelate + NADP(+) + H2O = (S)-2-amino-6-oxoheptanedioate + NH4(+) + NADPH + H(+) [RHEA:13561]

Sub-pathway: LL-2,6-diaminopimelate from (S)-tetrahydrodipicolinate (aminotransferase route)
Step 1 of 1: LL-diaminopimelate aminotransferase (EC 2.6.1.83). Genes: dapL (SAMN02745215_03300, A0A1M7UAI5)
  (2S,6S)-2,6-diaminopimelate + 2-oxoglutarate = (S)-2,3,4,5-tetrahydrodipicolinate + L-glutamate + H2O + H(+) [RHEA:23988]

Sub-pathway: DL-2,6-diaminopimelate from LL-2,6-diaminopimelate
Step 1 of 1: diaminopimelate epimerase (EC 5.1.1.7). Genes: dapF (SAMN02745215_02432, A0A1M7TR76)
  (2S,6S)-2,6-diaminopimelate = meso-2,6-diaminopimelate [RHEA:15393]

Sub-pathway: L-lysine from DL-2,6-diaminopimelate
Step 1 of 1: diaminopimelate decarboxylase (EC 4.1.1.20). Genes: lysA (SAMN02745215_01876, A0A1M7TE88)
  meso-2,6-diaminopimelate + H(+) = L-lysine + CO2 [RHEA:15101]

Pathway: L-lysine biosynthesis via DAP pathway (amino-acid biosynthesis) in Desulfitobacterium chlororespirans DSM 11544.
